Cytoskeleton organisation > microtubular network > microtubule Tubulin heterodimer formation > Augmin gamma-Tubulin Ring Complex recruiting complex > component AUG5
Anthoceros agrestis, MapMan bin assignment (PLAZA 5.0)

Identifier: 20.1.2.2.5
Parent bin: Cytoskeleton organisation > microtubular network > microtubule Tubulin heterodimer formation > Augmin gamma-Tubulin Ring Complex recruiting complex

Genes assigned to this bin (1):
- AagrBONN_evm.TU.Sc2ySwM_344.1887
